Organism: Paracoccus tegillarcae. Proteins placed by automatic annotation (unreviewed entries).

Sub-pathway: formate from formaldehyde (glutathione route)
Step 1 of 3: S-(hydroxymethyl)glutathione synthase (EC 4.4.1.22). Genes: gfa (CUV01_07510, A0A2K9EVE6)
  S-(hydroxymethyl)glutathione = glutathione + formaldehyde [RHEA:22488]

Pathway: formaldehyde degradation (one-carbon metabolism) in Paracoccus tegillarcae.
